L-threonine biosynthesis in Algoriphagus boseongensis

Class: Amino-acid biosynthesis. Proteins placed by automatic annotation (unreviewed entries).

Sub-pathway: L-threonine from L-aspartate
Step 1 of 5: aspartate kinase (EC 2.7.2.4). Genes: DFQ04_2123 (A0A4R6T616), DFQ04_2229 (A0A4R6T6B9)
  L-aspartate + ATP = 4-phospho-L-aspartate + ADP [RHEA:23776]
Step 1 of 5: aspartate kinase (EC 2.7.2.4); homoserine dehydrogenase (EC 1.1.1.3). Genes: DFQ04_2215 (A0A4V3D298)
  L-aspartate + ATP = 4-phospho-L-aspartate + ADP [RHEA:23776]
  L-homoserine + NAD(+) = L-aspartate 4-semialdehyde + NADH + H(+) [RHEA:15757]
  L-homoserine + NADP(+) = L-aspartate 4-semialdehyde + NADPH + H(+) [RHEA:15761]
Step 2 of 5: aspartate-semialdehyde dehydrogenase (EC 1.2.1.11). Genes: asd (DFQ04_3203, A0A4R6T1A8)
  L-aspartate 4-semialdehyde + phosphate + NADP(+) = 4-phospho-L-aspartate + NADPH + H(+) [RHEA:24284]
Step 4 of 5: homoserine kinase (EC 2.7.1.39). Genes: thrB (DFQ04_2216, A0A4R6T4X2)
  L-homoserine + ATP = O-phospho-L-homoserine + ADP + H(+) [RHEA:13985]
Step 5 of 5: threonine synthase (EC 4.2.3.1). Genes: DFQ04_2217 (A0A4R6T7F7)
  O-phospho-L-homoserine + H2O = L-threonine + phosphate [RHEA:10840]
